# Eif4g1
Organism: Mus musculus (translated from human by orthology)
Identifier: Q6NZJ6
Protein name: Eukaryotic translation initiation factor 4 gamma 1

Regulation collected from pathway and interaction resources:
Pabpc1 (Polyadenylate-binding protein 1) activates Eif4g1 [Cui2007, DIP, HINT, HPRD, IntAct, Lit-BM-17, SPIKE, Wang; PMID 16772376, 12086624, 19716330, 23041282, 9857202, 17145710]
Map3k8 (Mitogen-activated protein kinase kinase kinase 8) acts on Eif4g1 [HPRD, PhosphoSite, iPTMnet, phosphoELM; PMID 10654941, 21576361, 24248602]
Pak2 (Serine/threonine-protein kinase PAK 2) inhibits Eif4g1 [HPRD, PhosphoPoint, PhosphoSite, SPIKE, Wang, iPTMnet; PMID 16281055, 17145710, 17353931]
Casp3 (Caspase-3) inhibits (majority of sources) or activates Eif4g1 [SPIKE, Wang; PMID 10611228, 9819442]
Mapk3 (Mitogen-activated protein kinase 3) acts on Eif4g1 [PhosphoSite, iPTMnet; PMID 23263986, 30012863]
Prkca activates Eif4g1 [PhosphoSite, REACH, SIGNOR, Sparser, iPTMnet; PMID 29438499, 21576361]
Cdk1 (Cyclin-dependent kinase 1) acts on Eif4g1 [PhosphoSite, REACH, RLIMS-P, iPTMnet; PMID 24248602]
Myc (Myc proto-oncogene protein) activates Eif4g1 [SPIKE, Wang; PMID 18593934]
Pdcd4 (Programmed cell death protein 4) inhibits Eif4g1 [HPRD, SPIKE, Wang; PMID 12054647]
Prkcb (Protein kinase C beta type) acts on Eif4g1 [PhosphoSite; PMID 30012864]
Signalling regulators without a cited paper, each activates Eif4g1: Casp1, Casp2, Casp4, Casp6, Casp7, Casp8, Casp9, Eif4h, Max, Pan2, Pan3, Ppp2r5d [Wang]; Ebp [Cui2007, Wang]; Mknk2 [KEGG]
Signalling regulators without a cited paper, each acts on Eif4g1: Cdk2 [HPRD, PhosphoSite, iPTMnet, phosphoELM]; Csnk2a1 [PhosphoSite, iPTMnet]; Mapk1 [iPTMnet]
Signalling regulators without a cited paper, each inhibits Eif4g1: Eif4ebp1 [KEGG]
Ar (Androgen receptor) regulates transcription of Eif4g1 [HTRIdb; PMID 20610535]
Phosphorylation at Thr212 by Mtor [PhosphoSite]
Phosphorylation at Ser899 by Pak2 [PhosphoSite]
Phosphorylation at Ser1096 by Prkcb [PhosphoSite]
Phosphorylation at Ser1147 by Map3k8 [PhosphoSite]
Phosphorylation at Ser1149 by Map3k8 [PhosphoSite]
Phosphorylation at Ser1187 by Prkca [PhosphoSite, REACH, SIGNOR, Sparser; PMID 29438499, 21576361]
Phosphorylation at Ser1189 by Map3k8 [PhosphoSite]
Phosphorylation at Ser1231 by Cdk1 [PhosphoSite, REACH, RLIMS-P; PMID 24248602]; Mapk3 [PhosphoSite]; Mapk1 [PhosphoSite]
Phosphorylation at Ser1238 by Csnk2a1 [PhosphoSite]
Binding partners, no direction known: Anxa5 [HPRD, SPIKE; PMID 16169070]; Eif3a [Cui2007, HPRD, Wang; PMID 16541103]; Eif3b [HINT, HPRD; PMID 23023399, 35271311, 16541103]; Eif4a1 [Cui2007, DIP, HINT, HPRD, IntAct, Lit-BM-17, SPIKE, Wang; PMID 18606994, 23478064, 11408474, 16932749, 17353931, 19203580, 23023399, 32883864, 33961781, 37640715, 38287194, 9418880, 9372926, 16541103, 16648488, 17053147, 22586265, 24768540, 17145710]; Eif4a2 [HINT, HPRD, IntAct, SPIKE, Wang; PMID 11408474, 17353931, 17145710]; Eif4g1 [DIP, HINT, Lit-BM-17; PMID 16698552, 16698542]; Fxr2 [HINT, HuRI; PMID 23974796]; G3bp1 [HINT, SPIKE; PMID 18005740, 19615732]; Ncbp1 [BioGRID, HPRD, Lit-BM-17; PMID 11340157, 15361857, 25049393]; Ncbp2 [HPRD, SPIKE; PMID 15361857, 17145710]; Traf2 [InnateDB, Lit-BM-17; PMID 15743837]; Ywhaz [HINT, SPIKE; PMID 15161933, 17361185]; Zfyve9 [HPRD, SPIKE; PMID 15231748]